MapMan bin: Multi-process regulation > circadian clock system > morning element regulation > activation factor (LWD)
Species: Davidia involucrata
Database: MapMan bin assignment (PLAZA 5.0)
Identifier: 27.1.5.1
Parent bin: Multi-process regulation > circadian clock system > morning element regulation

Genes assigned to this bin (1):
- Dinv25609
